Organism: Cellvibrio mixtus. Proteins placed by automatic annotation (unreviewed entries).

Sub-pathway: 1-deoxy-D-xylulose 5-phosphate from D-glyceraldehyde 3-phosphate and pyruvate
Step 1 of 1: 1-deoxy-D-xylulose-5-phosphate synthase (EC 2.2.1.7). Genes: dxs (CBP51_12745, A0A266QD68)
  D-glyceraldehyde 3-phosphate + pyruvate + H(+) = 1-deoxy-D-xylulose 5-phosphate + CO2 [RHEA:12605]

Pathway: 1-deoxy-D-xylulose 5-phosphate biosynthesis (metabolic intermediate biosynthesis) in Cellvibrio mixtus.
